Organism: Zea mays
Source: MapMan bin assignment (MapMan store resource 537)

Genes assigned to this bin (1):
- LOC103625953 (phosphatidylinositol 4-kinase alpha 1)

MapMan bin: Multi-process regulation > phosphatidylinositol and inositol phosphate system > biosynthesis > phosphatidylinositol kinase activities > phosphatidylinositol 4-kinase complex > catalytic component PI4K-alpha
Identifier: 27.6.1.4.3.1
Parent bin: Multi-process regulation > phosphatidylinositol and inositol phosphate system > biosynthesis > phosphatidylinositol kinase activities > phosphatidylinositol 4-kinase complex
